RNA biosynthesis > RNA polymerase II-dependent transcription > transcription termination > R-loop removal
Ostreococcus lucimarinus, MapMan bin assignment (Mercator4 X4, Ensembl Plants 39)

Identifier: 15.3.8.4
Parent bin: RNA biosynthesis > RNA polymerase II-dependent transcription > transcription termination
Child terms with annotated genes: RNA biosynthesis > RNA polymerase II-dependent transcription > transcription termination > R-loop removal > ribonuclease H1 (1); RNA biosynthesis > RNA polymerase II-dependent transcription > transcription termination > R-loop removal > type-1A topoisomerase TOP3b (1)

RNA biosynthesis > RNA polymerase II-dependent transcription > transcription termination > R-loop removal > ribonuclease H1 (1):
- OSTLU_8015 (hypothetical protein)

RNA biosynthesis > RNA polymerase II-dependent transcription > transcription termination > R-loop removal > type-1A topoisomerase TOP3b (1):
OSTLU_32265
